LPS lipid A biosynthesis in Gottschalkia acidurici 9a

Class: Bacterial outer membrane biogenesis. Proteins placed by automatic annotation (unreviewed entries).

Member: glucosamine-1-phosphate N-acetyltransferase (EC 2.3.1.157); UDP-N-acetylglucosamine diphosphorylase (EC 2.7.7.23). Genes: glmU (Curi_c23860, K0B4C0)
  alpha-D-glucosamine 1-phosphate + acetyl-CoA = N-acetyl-alpha-D-glucosamine 1-phosphate + CoA + H(+) [RHEA:13725]
  N-acetyl-alpha-D-glucosamine 1-phosphate + UTP + H(+) = UDP-N-acetyl-alpha-D-glucosamine + diphosphate [RHEA:13509]
